One subsystem of Gut microbiome atlas model msp_0192, a genome-scale metabolic model of unclassified Oscillospiraceae (metagenomic species pangenome msp_0192): 9 reactions.
The model file names no subsystems; reactions are grouped by the subsystem or pathway that their identifiers have in BiGG, VMH, KEGG or MetaCyc, so a group may be only a fragment of its pathway.

1. rxn03644, EC 5.-.-.-
   D-arabino-6-Phospho-hex-3-ulose <=> D-fructose-6-phosphate  (cytosol)

2. ATP:D-fructose-6-phosphate 1-phosphotransferase, EC 2.7.1.11
   ATP + D-fructose-6-phosphate => ADP + D-fructose-1,6-bisphosphate  (cytosol)

3. D-Fructose-1,6-bisphosphate 1-phosphohydrolase, EC 3.1.3.11
   H2O + D-fructose-1,6-bisphosphate => Phosphate + H+ + D-fructose-6-phosphate  (cytosol)

4. D-Fructose-1,6-bisphosphate D-glyceraldehyde-3-phosphate-lyase, EC 4.1.2.13
   D-fructose-1,6-bisphosphate <=> Glycerone-phosphate + Glyceraldehyde3-phosphate  (cytosol)

5. Hydrogen:(acceptor) oxidoreductase, EC 1.12.98.1
   Coenzyme F420 + H2 => Reduced coenzyme F420  (cytosol)

6. carbon-monoxide,water:ferredoxin oxidoreductase, EC 1.2.7.4
   H2O + CO + Oxidizedferredoxin <=> CO2 + 3 H+ + Reducedferredoxin  (cytosol)

7. rxn07849, EC 1.2.99.5
   H2O + Formylmethanofuran <=> Formate + Methanofuran  (cytosol)

8. rxn11858, EC 4.1.3.-
   H2O + Acetyl-CoA + 2-Oxoadipate => CoA + H+ + (R)-(homo)2citrate  (cytosol)

9. rxn11859, EC 4.1.3.-
   H2O + Acetyl-CoA + 2-Oxopimelate => CoA + H+ + (R)-(homo)3citrate  (cytosol)

Subsystem: Methane metabolism